One subsystem of Lelliottia_amnigena_S13_bc13_testmultiplegenomes (TheMEMOLab/SalmonMicrobialGenomeAtlas_SMGA), a genome-scale metabolic model of Lelliottia amnigena: 8 reactions and 14 genes.

- L-3-Cyanoalanine + L-glutamate + proton <-> gamma-Glutamyl-beta-cyanoalanine + Water in the cytosol. (5-Glutamyl)-peptide:amino-acid 5-glutamyltransferase, encoded by Lelliottia_amnigena_S13_bc13__testmultiplegenomes.RAST.CDS.2982 or Lelliottia_amnigena_S13_bc13__testmultiplegenomes.RAST.CDS.4232.
- L-3-Cyanoalanine + L-glutamate + 2 proton -> gamma-Glutamyl-3-aminopropiononitrile + Carbon dioxide + Water in the cytosol. (5-Glutamyl)-peptide:amino-acid 5-glutamyltransferase, encoded by Lelliottia_amnigena_S13_bc13__testmultiplegenomes.RAST.CDS.2982 or Lelliottia_amnigena_S13_bc13__testmultiplegenomes.RAST.CDS.4232.
- L-cysteinylglycine + Water -> L-cysteine + Glycine in the cytosol. Alanyl Aminopeptidase (Cys-Gly) (EC 3.4.11.1, 3.4.11.2, 3.4.11.23), encoded by (Lelliottia_amnigena_S13_bc13__testmultiplegenomes.RAST.CDS.3041 or Lelliottia_amnigena_S13_bc13__testmultiplegenomes.RAST.CDS.2208) or Lelliottia_amnigena_S13_bc13__testmultiplegenomes.RAST.CDS.2405 or Lelliottia_amnigena_S13_bc13__testmultiplegenomes.RAST.CDS.2268 or (Lelliottia_amnigena_S13_bc13__testmultiplegenomes.RAST.CDS.4477 or Lelliottia_amnigena_S13_bc13__testmultiplegenomes.RAST.CDS.113) or Lelliottia_amnigena_S13_bc13__testmultiplegenomes.RAST.CDS.2405 or Lelliottia_amnigena_S13_bc13__testmultiplegenomes.RAST.CDS.71.
- ATP + L-cysteine + L-glutamate -> ADP + gamma-L-Glutamyl-L-cysteine + proton + hydrogenphosphate in the cytosol. Gamma-Glutamylcysteine Synthetase (EC 6.3.2.2), encoded by Lelliottia_amnigena_S13_bc13__testmultiplegenomes.RAST.CDS.5046.
- ATP + gamma-L-Glutamyl-L-cysteine + Glycine -> ADP + Reduced glutathione + proton + hydrogenphosphate in the cytosol. Glutathione Synthetase (EC 6.3.2.3), encoded by Lelliottia_amnigena_S13_bc13__testmultiplegenomes.RAST.CDS.4828.
- 2 Reduced glutathione + Hydrogen peroxide -> Oxidized glutathione + 2 Water in the cytosol. Glutathione Peroxidase, encoded by Lelliottia_amnigena_S13_bc13__testmultiplegenomes.RAST.CDS.419 or Lelliottia_amnigena_S13_bc13__testmultiplegenomes.RAST.CDS.1890.
- 2 Reduced glutathione + Nicotinamide adenine dinucleotide phosphate <-> Oxidized glutathione + proton + Nicotinamide adenine dinucleotide phosphate - reduced in the cytosol. glutathione disulfide reductase, encoded by Lelliottia_amnigena_S13_bc13__testmultiplegenomes.RAST.CDS.4169.
- L-cysteinylglycine + L-glutamate -> Reduced glutathione + Water in the cytosol. Gamma-glutamyltransferase, encoded by Lelliottia_amnigena_S13_bc13__testmultiplegenomes.RAST.CDS.4232 or Lelliottia_amnigena_S13_bc13__testmultiplegenomes.RAST.CDS.2982.

Subsystem: Glutathione metabolism